Guanine degradation in Devosia insulae DS-56

Class: Purine metabolism. Proteins placed by automatic annotation (unreviewed entries).

Sub-pathway: xanthine from guanine
Step 1 of 1: guanine deaminase (EC 3.5.4.3). Genes: VW23_023560 (A0A1E5XMX4), VW23_011235 (A0A1E5XVA2)
  guanine + H2O + H(+) = xanthine + NH4(+) [RHEA:14665]
